Lipids in Niabella soli DSM 19437 JS13 8 DSM 19437
Subsystem of EMBL GEMs Niabella soli DSM 19437 JS13 8 DSM 19437, a genome-scale metabolic model of Niabella soli DSM 19437 JS13 8 DSM 19437. It holds 7 reactions and 7 genes.
The model file names no subsystems; reactions are grouped by the subsystem or pathway that their identifiers have in BiGG, VMH, KEGG or MetaCyc, so a group may be only a fragment of its pathway.

1. Acetyl CoA C acyltransferase  decanoyl CoA (ACACT5r_1), EC 2.3.1.16
   Acetyl-CoA + Decanoyl CoA <=> 3-Oxododecanoyl-CoA + CoA  (cytosol)
   Genes: WP_008588480.1

2. Acetyl CoA C acyltransferase  dodecanoyl CoA (ACACT6r_1)
   Acetyl-CoA + Dodecanoyl CoA n C120CoA <=> 3-Oxotetradecanoyl-CoA + CoA  (cytosol)
   Genes: WP_008588480.1

3. Acyl CoA dehydrogenase  2 methylbutnoyl CoA (ACOAD20), EC 1.3.99.2
   O2 + 2 2-Methylbutanoyl-CoA => 2 H2O + 2 Trans-2-Methylbut-2-enoyl-CoA  (cytosol)
   Genes: WP_008584098.1 or WP_008587532.1

4. Acyl CoA dehydrogenase  decanoyl CoA (ACOAD4_1), EC 1.1.1, 1.3.99.3
   NAD+ + Decanoyl CoA <=> Trans-Dec-2-enoyl-CoA + H+ + NADH  (cytosol)
   Genes: WP_008584473.1

5. Acyl CoA dehydrogenase  dodecanoyl CoA (ACOAD5_1)
   NAD+ + Dodecanoyl CoA n C120CoA <=> H+ + NADH + Trans Dodec 2 enoyl CoA  (cytosol)
   Genes: WP_008584473.1

6. 3 hydroxyacyl CoA dehydrogenase (HACOADr)
   NAD+ + 3-Hydroxy-2-methylpropanoate => H+ + NADH + S Methylmalonate semialdehyde  (cytosol)
   Genes: WP_008585670.1

7. B-ketoacyl synthetase (n-C14:0) (KAS2), EC 2.3.1.41
   Acetyl-CoA + 17 H+ + 6 Malonyl-CoA + 12 NADPH => 6 CO2 + 7 CoA + 5 H2O + 12 NADP+ + Tetradecanoate (n-C14:0)  (cytosol)
   Genes: WP_008583053.1 and WP_008587439.1

Genes: WP_008588480.1, WP_008584098.1, WP_008587532.1, WP_008584473.1, WP_008585670.1, WP_008583053.1, WP_008587439.1